Methylglyoxal Metabolism in Patulibacter americanus DSM 16676
Subsystem of EMBL GEMs Patulibacter americanus DSM 16676, a genome-scale metabolic model of Patulibacter americanus DSM 16676. It holds 4 reactions and 8 genes.
The model file names no subsystems; reactions are grouped by the subsystem or pathway that their identifiers have in BiGG, VMH, KEGG or MetaCyc, so a group may be only a fragment of its pathway.

- Dihydroxyacetone phosphate => Methylglyoxal + Phosphate in the cytosol. Methylglyoxal synthase (EC 4.2.3.3), encoded by WP_084629867.1 (can also be spontaneous).
- H+ + Methylglyoxal + NADPH => Acetol + NADP+ in the cytosol. Aldose reductase (methylglyoxal) (EC 1.1.1.-), encoded by WP_022928970.1 or WP_022929103.1 or WP_051160466.1.
- Reduced glutathione + Methylglyoxal => (R)-S-Lactoylglutathione in the cytosol. Lactoylglutathione lyase (EC 4.4.1.5), encoded by WP_022926857.1.
- H2O + (R)-S-Lactoylglutathione => Reduced glutathione + H+ + D-Lactate in the cytosol. Hydroxyacylglutathione hydrolase (EC 3.1.2.6), encoded by WP_022928607.1 or WP_022929934.1 or WP_084629210.1.

Genes: WP_022928970.1, WP_022929103.1, WP_051160466.1, WP_022928607.1, WP_022929934.1, WP_084629210.1, WP_022926857.1, WP_084629867.1